# 3-hydroxy-3-methylglutaryl-coenzyme A reductase (Hmgcr, UniProt Q6P2A6)

Organism: Rattus norvegicus
EC: 1.1.1.34
Copies in the complex: 2

## Function
Transmembrane glycoprotein that is the rate-limiting enzyme in cholesterol biosynthesis as well as in the biosynthesis of nonsterol isoprenoids that are essential for normal cell function including ubiquinone and geranylgeranyl proteins.

## Reactions catalysed
3-Hydroxy-3-methylglutaryl-CoA + NADPH => Mevalonic acid + NADP + Coenzyme A

## Regulation
Rosuvastatin inhibits (-) 3-hydroxy-3-methylglutaryl-coenzyme A reductase